# Cellular respiration > glycolysis > cytosolic glycolysis

Organism: Glycine max
Source: MapMan bin assignment (MapMan store resource 533)

Cellular respiration > glycolysis > cytosolic glycolysis > phosphofructokinase activities (22):
- LOC100804429 (pyrophosphate--fructose 6-phosphate 1-phosphotransferase subunit beta)
- LOC100803139 (ATP-dependent 6-phosphofructokinase 6)
- glyma.17g010100
- LOC100798766 (ATP-dependent 6-phosphofructokinase 3)
- LOC100776597 (ATP-dependent 6-phosphofructokinase 3)
- LOC100815278 (ATP-dependent 6-phosphofructokinase 3)
- glyma.12g132900
- glyma.18g135100
- LOC100793844 (ATP-dependent 6-phosphofructokinase 3)
- LOC100796614 (ATP-dependent 6-phosphofructokinase 3)
- glyma.02g170100
- LOC100782166 (ATP-dependent 6-phosphofructokinase 3)
- LOC100818755 (ATP-dependent 6-phosphofructokinase 6)
- glyma.02g169400
- LOC100800863 (pyrophosphate--fructose 6-phosphate 1-phosphotransferase subunit alpha)
- LOC100782857 (pyrophosphate--fructose 6-phosphate 1-phosphotransferase subunit beta)
- LOC100795344 (ATP-dependent 6-phosphofructokinase 7)
- LOC100797925 (pyrophosphate--fructose 6-phosphate 1-phosphotransferase subunit beta)
- LOC100820495 (ATP-dependent 6-phosphofructokinase 4, chloroplastic)
- LOC100819847 (pyrophosphate--fructose 6-phosphate 1-phosphotransferase subunit alpha)
- LOC100796769 (ATP-dependent 6-phosphofructokinase 3)
- glyma.10g128200

Cellular respiration > glycolysis > cytosolic glycolysis > fructose-bisphosphate aldolase (FBA) (7):
- FBA (fructose-bisphosphate aldolase)
- LOC100527532 (fructose-bisphosphate aldolase 6, cytosolic)
- LOC100778363 (fructose-bisphosphate aldolase, cytoplasmic isozyme-like)
- LOC100783089 (putative fructose-bisphosphate aldolase)
- LOC100792394 (fructose-bisphosphate aldolase, cytoplasmic isozyme 1)
- LOC100795446 (fructose-bisphosphate aldolase, cytoplasmic isozyme-like)
- LOC100815070 (fructose-bisphosphate aldolase 6, cytosolic)

Cellular respiration > glycolysis > cytosolic glycolysis > triose-phosphate isomerase (2):
LOC100796274, LOC547761

Cellular respiration > glycolysis > cytosolic glycolysis > glyceraldehyde 3-phosphate dehydrogenase activities (11):
ALDH11A1 ALDH11A2 ALDH11A3 GAPC1 GAPDH LOC100781161 LOC100782924 LOC100783902 LOC100794095 LOC100807342 LOC100810217

Cellular respiration > glycolysis > cytosolic glycolysis > phosphoglycerate kinase (2):
LOC100796458, LOC100802480

Cellular respiration > glycolysis > cytosolic glycolysis > phosphoglycerate mutase (6):
LOC100785802 LOC100800012 glyma.03g240800 glyma.20g238900 LOC100777603 LOC100785272

Cellular respiration > glycolysis > cytosolic glycolysis > enolase (2):
LOC100789125, LOC100806538

Cellular respiration > glycolysis > cytosolic glycolysis > pyruvate kinase (6):
glyma.02g071000 LOC100037452 LOC100790331 LOC100807615 LOC547791 PK3

Identifier: 2.1.1
Parent bin: Cellular respiration > glycolysis
Child terms with annotated genes: Cellular respiration > glycolysis > cytosolic glycolysis > phosphofructokinase activities (22); Cellular respiration > glycolysis > cytosolic glycolysis > fructose-bisphosphate aldolase (FBA) (7); Cellular respiration > glycolysis > cytosolic glycolysis > triose-phosphate isomerase (2); Cellular respiration > glycolysis > cytosolic glycolysis > glyceraldehyde 3-phosphate dehydrogenase activities (11); Cellular respiration > glycolysis > cytosolic glycolysis > phosphoglycerate kinase (2); Cellular respiration > glycolysis > cytosolic glycolysis > phosphoglycerate mutase (6); Cellular respiration > glycolysis > cytosolic glycolysis > enolase (2); Cellular respiration > glycolysis > cytosolic glycolysis > pyruvate kinase (6)
